Organism: Schrenkiella parvula
Source: MapMan bin assignment (PLAZA 5.0)

Genes assigned to this bin (1):
- Sp3g20080

MapMan bin: Vesicle trafficking > Golgi-ER retrograde trafficking > protein cargo receptor activities > cargo receptor (ERV-B)
Identifier: 22.2.2.2
Parent bin: Vesicle trafficking > Golgi-ER retrograde trafficking > protein cargo receptor activities
